Pathway: Lipoic acid metabolism - Shinella oryzae
KEGG pathway soj00785
Organism: Shinella oryzae (Prokaryotes > Bacteria > Alphaproteobacteria > Shinella)
The steps and any description are KEGG's general ones. This genome's genes are matched to them by orthology.
Only part of this genome's gene assignments is listed here.
Class: Metabolism > Metabolism of cofactors and vitamins

[Lipoic acid biosynthesis, plants and bacteria, octanoyl-ACP => dihydrolipoyl-E2/H (module M00881, complete in this genome)]
1) Octanoyl-[acp] => [Lipoyl-carrier protein E2]-N6-octanoyl-L-lysine. Octanoyl-[acp] + Lipoyl-carrier protein E2 <=> [Lipoyl-carrier protein E2]-N6-octanoyl-L-lysine + Acyl-carrier protein (R12427, EC 2.3.1.181). Catalysed by lipoyl(octanoyl) transferase: lipB (K6301_06195).
2) [Lipoyl-carrier protein E2]-N6-octanoyl-L-lysine => Enzyme N6-(dihydrolipoyl)lysine. [Lipoyl-carrier protein E2]-N6-octanoyl-L-lysine + [Fe-S] cluster scaffold protein carrying a [4Fe-4S]2+ cluster + 2 S-Adenosyl-L-methionine + 2 Reduced [2Fe-2S] ferredoxin + 8 H+ <=> Enzyme N6-(dihydrolipoyl)lysine + [Fe-S] cluster scaffold protein + 2 Hydrogen sulfide + 4 Fe2+ + 2 L-Methionine + 2 5'-Deoxyadenosine + 2 Oxidized [2Fe-2S] ferredoxin (R12423, EC 2.8.1.8). Catalysed by lipoyl synthase: lipA (K6301_07290), lipA (K6301_17720).
3) From the substrate of step 1: Octanoyl-[acp] => [Glycine cleavage system H]-N6-octanoyl-L-lysine. Octanoyl-[acp] + Glycine cleavage system H <=> [Glycine cleavage system H]-N6-octanoyl-L-lysine + Acyl-carrier protein (R12428, EC 2.3.1.181). Catalysed by lipoyl(octanoyl) transferase: lipB.
4) [Glycine cleavage system H]-N6-octanoyl-L-lysine => Dihydrolipoylprotein. [Glycine cleavage system H]-N6-octanoyl-L-lysine + [Fe-S] cluster scaffold protein carrying a [4Fe-4S]2+ cluster + 2 S-Adenosyl-L-methionine + 2 Reduced [2Fe-2S] ferredoxin + 8 H+ <=> Dihydrolipoylprotein + [Fe-S] cluster scaffold protein + 2 Hydrogen sulfide + 4 Fe2+ + 2 L-Methionine + 2 5'-Deoxyadenosine + 2 Oxidized [2Fe-2S] ferredoxin (R12424, EC 2.8.1.8). Catalysed by lipoyl synthase: lipA.

[Glycine cleavage system (module M00621, complete in this genome)]
1) Glycine + Lipoylprotein <=> [Protein]-S8-aminomethyldihydrolipoyllysine + CO2 (R03425, EC 1.4.4.2). Catalysed by glycine cleavage system P protein (glycine dehydrogenase): gcvP (K6301_07585).
2) [Protein]-S8-aminomethyldihydrolipoyllysine + Tetrahydrofolate <=> Dihydrolipoylprotein + 5,10-Methylenetetrahydrofolate + Ammonia (R04125, EC 2.1.2.10). Catalysed by glycine cleavage system T protein (aminomethyltransferase): gcvT (K6301_07575).
3) Dihydrolipoylprotein <=> Lipoylprotein. Dihydrolipoylprotein + NAD+ <=> Lipoylprotein + NADH + H+ (R03815, EC 1.8.1.4). Catalysed by dihydrolipoyl dehydrogenase: lpdA (K6301_07295), lpdA (K6301_13605), lpdA (K6301_17640).
4) From the substrate of step 2: Glycine + Tetrahydrofolate => Ammonia + 5,10-Methylenetetrahydrofolate. Glycine + Tetrahydrofolate + NAD+ <=> 5,10-Methylenetetrahydrofolate + Ammonia + CO2 + NADH + H+ (R01221, EC 1.4.1.27). Catalysed by glycine cleavage system P protein (glycine dehydrogenase): gcvP; dihydrolipoyl dehydrogenase: lpdA; glycine cleavage system T protein (aminomethyltransferase): gcvT; glycine cleavage system H protein: gcvH (K6301_07580).

[Further reactions]
Pyruvate + Thiamin diphosphate => 2-(alpha-Hydroxyethyl)thiamine diphosphate. Pyruvate + Thiamin diphosphate <=> 2-(alpha-Hydroxyethyl)thiamine diphosphate + CO2 (R00014, EC 1.2.4.1). Catalysed by pyruvate dehydrogenase E1 component subunit alpha: pdhA (K6301_07320); pyruvate dehydrogenase E1 component subunit beta: K6301_20290.
2-(alpha-Hydroxyethyl)thiamine diphosphate + Enzyme N6-(lipoyl)lysine <=> [Dihydrolipoyllysine-residue acetyltransferase] S-acetyldihydrolipoyllysine + Thiamin diphosphate (R03270, EC 1.2.4.1). Catalysed by pyruvate dehydrogenase E1 component subunit alpha: pdhA; pyruvate dehydrogenase E1 component subunit beta: K6301_20290.
Enzyme N6-(dihydrolipoyl)lysine <=> Enzyme N6-(lipoyl)lysine. Enzyme N6-(dihydrolipoyl)lysine + NAD+ <=> Enzyme N6-(lipoyl)lysine + NADH + H+ (R07618, EC 1.8.1.4). Catalysed by dihydrolipoyl dehydrogenase: lpdA.
[Dihydrolipoyllysine-residue succinyltransferase] S-glutaryldihydrolipoyllysine => Enzyme N6-(dihydrolipoyl)lysine + Glutaryl-CoA. Glutaryl-CoA + Enzyme N6-(dihydrolipoyl)lysine <=> CoA + [Dihydrolipoyllysine-residue succinyltransferase] S-glutaryldihydrolipoyllysine (R02571, EC 2.3.1.61). Catalysed by 2-oxoglutarate dehydrogenase E2 component (dihydrolipoamide succinyltransferase): odhB (K6301_13630).
[Dihydrolipoyllysine-residue succinyltransferase] S-succinyldihydrolipoyllysine => Succinyl-CoA + Enzyme N6-(dihydrolipoyl)lysine. Succinyl-CoA + Enzyme N6-(dihydrolipoyl)lysine <=> CoA + [Dihydrolipoyllysine-residue succinyltransferase] S-succinyldihydrolipoyllysine (R02570, EC 2.3.1.61). Catalysed by 2-oxoglutarate dehydrogenase E2 component (dihydrolipoamide succinyltransferase): odhB.

[Modules complete in this genome]
Glycine cleavage system (M00621)
Lipoic acid biosynthesis, plants and bacteria, octanoyl-ACP => dihydrolipoyl-E2/H (M00881)
